Pathway: Valine, leucine and isoleucine biosynthesis - Streptococcus thermophilus MN-ZLW-002
KEGG pathway stw00290
Organism: Streptococcus thermophilus MN-ZLW-002 (Prokaryotes > Bacteria > Bacilli > Streptococcus)
The steps and any description are KEGG's general ones. This genome's genes are matched to them by orthology.
Class: Metabolism > Amino acid metabolism

Valine/isoleucine biosynthesis, pyruvate => valine / 2-oxobutanoate => isoleucine (module M00019, complete in this genome)
1. Pyruvate => (S)-2-Acetolactate. (S)-2-Acetolactate + CO2 <=> 2 Pyruvate (R00226, EC 2.2.1.6). Catalysed by acetolactate synthase I/II/III large subunit: Y1U_C0958, Y1U_C1758; acetolactate synthase I/III small subunit: Y1U_C1757.
2. (S)-2-Acetolactate <=> 3-Hydroxy-3-methyl-2-oxobutanoic acid (R05071, EC 1.1.1.86). Catalysed by ketol-acid reductoisomerase: Y1U_C1756.
3. 3-Hydroxy-3-methyl-2-oxobutanoic acid <=> (R)-2,3-Dihydroxy-3-methylbutanoate. (R)-2,3-Dihydroxy-3-methylbutanoate + NADP+ <=> 3-Hydroxy-3-methyl-2-oxobutanoic acid + NADPH + H+ (R04440, EC 1.1.1.86). Catalysed by ketol-acid reductoisomerase: Y1U_C1756.
  Alternative to steps 2-3: (S)-2-Acetolactate => (R)-2,3-Dihydroxy-3-methylbutanoate. (R)-2,3-Dihydroxy-3-methylbutanoate + NADP+ <=> (S)-2-Acetolactate + NADPH + H+ (R04439, EC 1.1.1.86). Catalysed by ketol-acid reductoisomerase: Y1U_C1756.
4. (R)-2,3-Dihydroxy-3-methylbutanoate => 3-Methyl-2-oxobutanoic acid. (R)-2,3-Dihydroxy-3-methylbutanoate <=> 3-Methyl-2-oxobutanoic acid + H2O (R04441, EC 4.2.1.9). Catalysed by dihydroxy-acid dehydratase: Y1U_C1499, Y1U_C1759.
5. 3-Methyl-2-oxobutanoic acid => L-Valine. L-Valine + 2-Oxoglutarate <=> 3-Methyl-2-oxobutanoic acid + L-Glutamate (R01214, EC 2.6.1.42). Catalysed by branched-chain amino acid aminotransferase: Y1U_C0567.
6. New starting compound: 2-Oxobutanoate => (S)-2-Aceto-2-hydroxybutanoate. Pyruvate + 2-Oxobutanoate <=> (S)-2-Aceto-2-hydroxybutanoate + CO2 (R08648, EC 2.2.1.6). Catalysed by acetolactate synthase I/II/III large subunit: Y1U_C0958, Y1U_C1758; acetolactate synthase I/III small subunit: Y1U_C1757.
7. (S)-2-Aceto-2-hydroxybutanoate <=> (R)-3-Hydroxy-3-methyl-2-oxopentanoate (R05069, EC 1.1.1.86). Catalysed by ketol-acid reductoisomerase: Y1U_C1756.
8. (R)-3-Hydroxy-3-methyl-2-oxopentanoate <=> (R)-2,3-Dihydroxy-3-methylpentanoate. (R)-2,3-Dihydroxy-3-methylpentanoate + NADP+ <=> (R)-3-Hydroxy-3-methyl-2-oxopentanoate + NADPH + H+ (R05068, EC 1.1.1.86). Catalysed by ketol-acid reductoisomerase: Y1U_C1756.
9. (R)-2,3-Dihydroxy-3-methylpentanoate => (S)-3-Methyl-2-oxopentanoic acid. (R)-2,3-Dihydroxy-3-methylpentanoate <=> (S)-3-Methyl-2-oxopentanoic acid + H2O (R05070, EC 4.2.1.9). Catalysed by dihydroxy-acid dehydratase: Y1U_C1499, Y1U_C1759.
10. (S)-3-Methyl-2-oxopentanoic acid => L-Isoleucine. L-Isoleucine + 2-Oxoglutarate <=> (S)-3-Methyl-2-oxopentanoic acid + L-Glutamate (R02199, EC 2.6.1.42). Catalysed by branched-chain amino acid aminotransferase: Y1U_C0567.

Leucine biosynthesis, 2-oxoisovalerate => 2-oxoisocaproate (module M00432, complete in this genome)
1. 3-Methyl-2-oxobutanoic acid + Acetyl-CoA => alpha-Isopropylmalate. alpha-Isopropylmalate + CoA <=> Acetyl-CoA + 3-Methyl-2-oxobutanoic acid + H2O (R01213, EC 2.3.3.13). Catalysed by 2-isopropylmalate synthase: Y1U_C1106.
2. alpha-Isopropylmalate <=> (2R,3S)-3-Isopropylmalate. alpha-Isopropylmalate <=> 2-Isopropylmaleate + H2O (R03968, EC 4.2.1.33). Catalysed by 3-isopropylmalate/(R)-2-methylmalate dehydratase large subunit: Y1U_C1104; 3-isopropylmalate/(R)-2-methylmalate dehydratase small subunit: Y1U_C1103. Then: (2R,3S)-3-Isopropylmalate <=> 2-Isopropylmaleate + H2O (R04001, EC 4.2.1.33). Catalysed by 3-isopropylmalate/(R)-2-methylmalate dehydratase large subunit: Y1U_C1104; 3-isopropylmalate/(R)-2-methylmalate dehydratase small subunit: Y1U_C1103.
3. (2R,3S)-3-Isopropylmalate => 4-Methyl-2-oxopentanoate. (2R,3S)-3-Isopropylmalate + NAD+ <=> (2S)-2-Isopropyl-3-oxosuccinate + NADH + H+ (R04426, EC 1.1.1.85). Catalysed by 3-isopropylmalate dehydrogenase: Y1U_C1105. Then: 4-Methyl-2-oxopentanoate + CO2 <=> (2S)-2-Isopropyl-3-oxosuccinate (R01652). Non-enzymatic.

Isoleucine biosynthesis, pyruvate => 2-oxobutanoate (module M00535, partly present)
1. Pyruvate => (R)-2-Methylmalate. Reaction R07399. No gene is listed for this step.
2. (R)-2-Methylmalate => 2-Methylmaleate. (R)-2-Methylmalate <=> 2-Methylmaleate + H2O (R03896, EC 4.2.1.35). Catalysed by 3-isopropylmalate/(R)-2-methylmalate dehydratase large subunit: Y1U_C1104; 3-isopropylmalate/(R)-2-methylmalate dehydratase small subunit: Y1U_C1103.
3. 2-Methylmaleate => D-erythro-3-Methylmalate. 2-Methylmaleate + H2O <=> D-erythro-3-Methylmalate (R03898, EC 4.2.1.35). Catalysed by 3-isopropylmalate/(R)-2-methylmalate dehydratase large subunit: Y1U_C1104; 3-isopropylmalate/(R)-2-methylmalate dehydratase small subunit: Y1U_C1103.
4. D-erythro-3-Methylmalate => 2-Oxobutanoate. 2-Oxobutanoate + CO2 + NADH + H+ <=> D-erythro-3-Methylmalate + NAD+ (R00994, EC 1.1.1.85). Catalysed by 3-isopropylmalate dehydrogenase: Y1U_C1105.

Further reactions
  L-Threonine => 2-Oxobutanoate. L-Threonine <=> 2-Oxobutanoate + Ammonia (R00996, EC 4.3.1.19). Catalysed by threonine dehydratase: Y1U_C0140.
  3-Methyl-2-oxobutanoic acid <=> L-Valine. L-Valine + Pyruvate <=> 3-Methyl-2-oxobutanoic acid + L-Alanine (R01215, EC 2.6.1.66). Catalysed by alanine-synthesizing transaminase: Y1U_C1530.
  L-Leucine <=> 4-Methyl-2-oxopentanoate. L-Leucine + 2-Oxoglutarate <=> 4-Methyl-2-oxopentanoate + L-Glutamate (R01090, EC 2.6.1.42). Catalysed by branched-chain amino acid aminotransferase: Y1U_C0567.

Modules complete in this genome
  Valine/isoleucine biosynthesis, pyruvate => valine / 2-oxobutanoate => isoleucine (M00019)
  Isoleucine biosynthesis, threonine => 2-oxobutanoate => isoleucine (M00570)
  Leucine biosynthesis, 2-oxoisovalerate => 2-oxoisocaproate (M00432)
